# Arginine biosynthesis - Rubellicoccus peritrichatus
KEGG pathway puo00220
Organism: Rubellicoccus peritrichatus (Prokaryotes > Bacteria > Verrucomicrobiota > Rubellicoccus)
Genes are placed on KEGG's reference pathway by orthology. The organism may not use every step.
Class: Metabolism > Amino acid metabolism

## Ornithine biosynthesis, glutamate => ornithine (module M00028, complete in this genome)
(1) L-Glutamate => N-Acetyl-L-glutamate. Acetyl-CoA + L-Glutamate <=> CoA + N-Acetyl-L-glutamate (R00259, EC 2.3.1.1). Catalysed by glutamate N-acetyltransferase / amino-acid N-acetyltransferase: argJ (RZN69_03235); amino-acid N-acetyltransferase: argA (RZN69_09125); N-acetylglutamate synthase: RZN69_21145.
(2) N-Acetyl-L-glutamate => N-Acetyl-L-glutamate 5-phosphate. ATP + N-Acetyl-L-glutamate <=> ADP + N-Acetyl-L-glutamate 5-phosphate (R02649, EC 2.7.2.8). Catalysed by acetylglutamate kinase: argB (RZN69_03230).
(3) N-Acetyl-L-glutamate 5-phosphate => N-Acetyl-L-glutamate 5-semialdehyde. N-Acetyl-L-glutamate 5-semialdehyde + Orthophosphate + NADP+ <=> N-Acetyl-L-glutamate 5-phosphate + NADPH + H+ (R03443, EC 1.2.1.38). Catalysed by N-acetyl-gamma-glutamyl-phosphate reductase: argC (RZN69_03240).
(4) N-Acetyl-L-glutamate 5-semialdehyde => N-Acetylornithine. N-Acetylornithine + 2-Oxoglutarate <=> N-Acetyl-L-glutamate 5-semialdehyde + L-Glutamate (R02283, EC 2.6.1.11). Catalysed by acetylornithine/N-succinyldiaminopimelate aminotransferase: RZN69_03225.
(5) N-Acetylornithine <=> L-Ornithine. N-Acetylornithine + L-Glutamate <=> L-Ornithine + N-Acetyl-L-glutamate (R02282, EC 2.3.1.35). Catalysed by glutamate N-acetyltransferase / amino-acid N-acetyltransferase: argJ.

## Arginine biosynthesis, ornithine => arginine (module M00844, complete in this genome)
(1) Carbamoyl phosphate + L-Ornithine => L-Citrulline. Carbamoyl phosphate + L-Ornithine <=> Orthophosphate + L-Citrulline (R01398, EC 2.1.3.3). Catalysed by ornithine carbamoyltransferase: argF (RZN69_03220).
(2) L-Citrulline + L-Aspartate => N-(L-Arginino)succinate. ATP + L-Citrulline + L-Aspartate <=> AMP + Diphosphate + N-(L-Arginino)succinate (R01954, EC 6.3.4.5). Catalysed by argininosuccinate synthase: RZN69_03215.
(3) N-(L-Arginino)succinate => L-Arginine + Fumarate. N-(L-Arginino)succinate <=> Fumarate + L-Arginine (R01086, EC 4.3.2.1). Catalysed by argininosuccinate lyase: argH (RZN69_13865).

## Ornithine-ammonia cycle (module M00978, partly present)
(1) Ammonia => L-Glutamine. ATP + L-Glutamate + Ammonia <=> ADP + Orthophosphate + L-Glutamine (R00253, EC 6.3.1.2). Catalysed by glutamine synthetase: glnA (RZN69_00715), RZN69_21510, RZN69_21775.
(2) L-Glutamine => Carbamoyl phosphate. 2 ATP + L-Glutamine + HCO3- + H2O <=> 2 ADP + Orthophosphate + L-Glutamate + Carbamoyl phosphate (R00575, EC 6.3.5.5). Catalysed by carbamoyl-phosphate synthase large subunit: carB (RZN69_20875); carbamoyl-phosphate synthase small subunit: carA (RZN69_15220).
(3) Carbamoyl phosphate => L-Citrulline. Reaction R01398 (argF), as in step 1 of module M00844.
(4) L-Citrulline => N-(L-Arginino)succinate. Reaction R01954 (RZN69_03215), as in step 2 of module M00844.
(5) N-(L-Arginino)succinate => L-Arginine. Reaction R01086 (argH), as in step 3 of module M00844.
(6) L-Arginine => CO2 + Ammonia. Reaction R13308. No gene is listed for this step.

## Further reactions
- L-Glutamate <=> Ammonia. L-Glutamate + NADP+ + H2O <=> 2-Oxoglutarate + Ammonia + NADPH + H+ (R00248, EC 1.4.1.4). Catalysed by glutamate dehydrogenase (NADP+): gdhA (RZN69_18280).
- L-Glutamine => Ammonia. L-Glutamine + H2O <=> L-Glutamate + Ammonia (R00256, EC 3.5.1.2, 6.3.5.5). Catalysed by carbamoyl-phosphate synthase large subunit: carB; carbamoyl-phosphate synthase small subunit: carA; phosphoribosylformylglycinamidine synthase subunit PurQ / glutaminase: purQ (RZN69_04345).
- 2-Oxoglutarate => L-Glutamate. L-Aspartate + 2-Oxoglutarate <=> Oxaloacetate + L-Glutamate (R00355, EC 2.6.1.1). Catalysed by aspartate aminotransferase: RZN69_09750.

## Modules complete in this genome
- Ornithine biosynthesis, glutamate => ornithine (M00028)
- Arginine biosynthesis, ornithine => arginine (M00844)
